Organism: Pelotomaculum thermopropionicum SI. Proteins placed by automatic annotation (unreviewed entries).

Sub-pathway: (R,R)-butane-2,3-diol from pyruvate
Step 2 of 3: acetolactate decarboxylase (EC 4.1.1.5). Genes: AlsD (PTH_2358, A5CZP8), AlsD (PTH_2317, A5CZS8), AlsD (PTH_2318, A5CZS9)
  (2S)-2-acetolactate + H(+) = (R)-acetoin + CO2 [RHEA:21580]

Pathway: (R,R)-butane-2,3-diol biosynthesis (polyol metabolism) in Pelotomaculum thermopropionicum SI.
